# Biotin metabolism - Candidatus Marifrigoribacter sp. Uisw_064
KEGG pathway maui00780
Organism: Candidatus Marifrigoribacter sp. Uisw_064 (Prokaryotes > Bacteria > Bacteroidota > Marifrigoribacter)
The steps and any description are KEGG's general ones. This genome's genes are matched to them by orthology.
Only part of this genome's gene assignments is listed here.
Class: Metabolism > Metabolism of cofactors and vitamins

Reactions:
  Malonyl-[acp] methyl ester => 3-Ketoglutaryl-[acp] methyl ester. Malonyl-[acp] methyl ester + Malonyl-[acyl-carrier protein] <=> 3-Ketoglutaryl-[acp] methyl ester + CO2 + Acyl-carrier protein (R10115, EC 2.3.1.179). Catalysed by 3-oxoacyl-[acyl-carrier-protein] synthase II: fabF (ABXT64_05965).
  Glutaryl-[acp] methyl ester => 3-Ketopimeloyl-[acp] methyl ester. Glutaryl-[acp] methyl ester + Malonyl-[acyl-carrier protein] <=> 3-Ketopimeloyl-[acp] methyl ester + CO2 + Acyl-carrier protein (R10119, EC 2.3.1.179). Catalysed by 3-oxoacyl-[acyl-carrier-protein] synthase II: fabF.
  Dethiobiotin => Biotin. Dethiobiotin + Sulfur donor + 2 S-Adenosyl-L-methionine + 2 e- + 2 H+ <=> Biotin + 2 L-Methionine + 2 5'-Deoxyadenosine (R01078, EC 2.8.1.6). Catalysed by biotin synthase: bioB (ABXT64_06360).
